A KEGG organism pathway
Organism: Neodiprion fabricii (Eukaryotes > Animals > Insects > Hymenoptera)
Derived from the reference map by orthology, which does not show that the pathway is active here.

Reactions
  1-Phosphatidyl-D-myo-inositol => (GlcNAc)1 (Ino-P)1. UDP-N-acetyl-D-glucosamine + 1-Phosphatidyl-D-myo-inositol <=> UDP + G00143 (R05916, EC 2.4.1.198). Catalysed by phosphatidylinositol N-acetylglucosaminyltransferase subunit A: PIG-A (124181156); phosphatidylinositol N-acetylglucosaminyltransferase subunit C: PIG-C (124176912).

The pathway described above: Glycosylphosphatidylinositol (GPI)-anchor biosynthesis - Neodiprion fabricii
KEGG pathway nfb00563
Class: Metabolism > Glycan biosynthesis and metabolism

Cell surface proteins can be attached to the cell membrane via the glycolipid structure called glycosylphosphatidylinositol (GPI) anchor. Hundreds of GPI-anchored proteins have been identified in many eukaryotes ranging from protozoa and fungi to mammals. All protein-linked GPI anchors share a common core structure, characterized by the substructure Man (a1-4) GlcN (a1-6) myo-inositol-1P-lipid. Biosynthesis of GPI anchors proceeds in three stages: (i) preassembly of a GPI precursor in the ER membrane, (ii) attachment of the GPI to the C-terminus of a newly synthesized protein in the lumen of the ER, and (iii) lipid remodeling and/or carbohydrate side-chain modifications in the ER and the Golgi. Defects of GPI anchor biosynthesis gene result in a genetic disorder, paroxysmal nocturnal hemoglobinuria.

Modules complete in this genome
  GPI-anchor remodeling (M00983)
